Glyoxylate and dicarboxylate metabolism - Sagittula sp. MA-2
KEGG pathway sagz00630
Organism: Sagittula sp. MA-2 (Prokaryotes > Bacteria > Alphaproteobacteria > Sagittula)
Derived from the reference map by orthology, which does not show that the pathway is active here.
Class: Metabolism > Carbohydrate metabolism

Ethylmalonyl pathway (module M00373, complete in this genome):
(1) Acetyl-CoA => Acetoacetyl-CoA. 2 Acetyl-CoA <=> CoA + Acetoacetyl-CoA (R00238, EC 2.3.1.9). Catalysed by acetyl-CoA C-acetyltransferase: QNI11_02825, QNI11_04130, QNI11_05955, QNI11_16880, QNI11_18340, QNI11_20860.
(2) Acetoacetyl-CoA => (R)-3-Hydroxybutanoyl-CoA. (R)-3-Hydroxybutanoyl-CoA + NADP+ <=> Acetoacetyl-CoA + NADPH + H+ (R01977, EC 1.1.1.36). Catalysed by acetoacetyl-CoA reductase: phbB (QNI11_18350).
(3) (R)-3-Hydroxybutanoyl-CoA => Crotonoyl-CoA. (R)-3-Hydroxybutanoyl-CoA <=> Crotonoyl-CoA + H2O (R03027, EC 4.2.1.55). Catalysed by 3-hydroxybutyryl-CoA dehydratase: QNI11_04065.
(4) Crotonoyl-CoA => (2S)-Ethylmalonyl-CoA. (2S)-Ethylmalonyl-CoA + NADP+ <=> Crotonoyl-CoA + CO2 + NADPH + H+ (R09291, EC 1.3.1.85). Catalysed by crotonyl-CoA carboxylase/reductase: ccrA (QNI11_04665).
(5) (2S)-Ethylmalonyl-CoA <=> (2R)-Ethylmalonyl-CoA (R09979, EC 5.1.99.1). Catalysed by methylmalonyl-CoA/ethylmalonyl-CoA epimerase: mce (QNI11_20225).
(6) (2R)-Ethylmalonyl-CoA <=> (2S)-Methylsuccinyl-CoA (R09292, EC 5.4.99.63). Catalysed by ethylmalonyl-CoA mutase: QNI11_04660.
(7) (2S)-Methylsuccinyl-CoA => 2-Methylfumaryl-CoA. (2S)-Methylsuccinyl-CoA + Electron-transferring flavoprotein <=> 2-Methylfumaryl-CoA + Reduced electron-transferring flavoprotein (R09293, EC 1.3.8.12). Catalysed by (2S)-methylsuccinyl-CoA dehydrogenase: QNI11_18205.
(8) 2-Methylfumaryl-CoA => L-erythro-3-Methylmalyl-CoA. L-erythro-3-Methylmalyl-CoA <=> 2-Methylfumaryl-CoA + H2O (R05076, EC 4.2.1.148). Catalysed by 2-methylfumaryl-CoA hydratase: QNI11_04590.
(9) L-erythro-3-Methylmalyl-CoA => Propanoyl-CoA + Glyoxylate. Propanoyl-CoA + Glyoxylate <=> L-erythro-3-Methylmalyl-CoA (R00934, EC 4.1.3.24). Catalysed by malyl-CoA/(S)-citramalyl-CoA lyase: QNI11_16165, QNI11_18100.
(10) Glyoxylate <=> L-Malyl-CoA. L-Malyl-CoA <=> Acetyl-CoA + Glyoxylate (R00473, EC 4.1.3.24). Catalysed by malyl-CoA/(S)-citramalyl-CoA lyase: QNI11_16165, QNI11_18100.
(11) L-Malyl-CoA => (S)-Malate. L-Malyl-CoA + H2O <=> (S)-Malate + CoA (R10612, EC 3.1.2.30). Catalysed by (3S)-malyl-CoA thioesterase: QNI11_04575.
(12) From the product of step 9: Propanoyl-CoA => (S)-Methylmalonyl-CoA. ATP + Propanoyl-CoA + HCO3- <=> ADP + Orthophosphate + (S)-Methylmalonyl-CoA (R01859, EC 6.4.1.3). Catalysed by propionyl-CoA carboxylase alpha subunit: QNI11_07380; propionyl-CoA carboxylase beta subunit: QNI11_07350; acetyl-CoA/propionyl-CoA/long-chain acyl-CoA carboxylase, biotin carboxylase, biotin carboxyl carrier protein: QNI11_26150, QNI11_27140.
(13) (S)-Methylmalonyl-CoA => (R)-Methylmalonyl-CoA. (R)-Methylmalonyl-CoA <=> (S)-Methylmalonyl-CoA (R02765, EC 5.1.99.1). Catalysed by methylmalonyl-CoA/ethylmalonyl-CoA epimerase: mce.
(14) (R)-Methylmalonyl-CoA <=> Succinyl-CoA (R00833, EC 5.4.99.2). Catalysed by methylmalonyl-CoA mutase: scpA (QNI11_07405).

Photorespiration (module M00532, partly present):
(1) D-Ribulose 1,5-bisphosphate => 2-Phosphoglycolate + 3-Phospho-D-glycerate. Reaction R03140. No gene is listed for this step.
(2) 2-Phosphoglycolate => Glycolate. 2-Phosphoglycolate + H2O <=> Glycolate + Orthophosphate (R01334, EC 3.1.3.18). Catalysed by phosphoglycolate phosphatase: QNI11_00750, gph (QNI11_04725), QNI11_12765, QNI11_17015.
(3) Glycolate + Oxygen <=> Glyoxylate + Hydrogen peroxide (R00475, EC 1.1.3.15). Catalysed by glycolate dehydrogenase FAD-linked subunit: QNI11_22225; glycolate dehydrogenase FAD-binding subunit: QNI11_22220; glycolate dehydrogenase iron-sulfur subunit: glcF (QNI11_22210).
(4) Hydrogen peroxide => Oxygen. 2 Hydrogen peroxide <=> Oxygen + 2 H2O (R00009, EC 1.11.1.6). Catalysed by catalase: QNI11_09195.
(5) From the product of step 3: Glyoxylate + L-Glutamate => 2-Oxoglutarate + Glycine. Glycine + 2-Oxoglutarate <=> Glyoxylate + L-Glutamate (R00372, EC 2.6.1.44, 2.6.1.-). Catalysed by alanine-glyoxylate transaminase / serine-glyoxylate transaminase / serine-pyruvate transaminase: QNI11_15860, QNI11_16170; 2-aminoadipate transaminase: QNI11_06685.
* Alternative to step 5: Glyoxylate => Glycine. L-Alanine + Glyoxylate <=> Pyruvate + Glycine (R00369, EC 2.6.1.44, 2.6.1.-). Catalysed by alanine-glyoxylate transaminase / serine-glyoxylate transaminase / serine-pyruvate transaminase: QNI11_15860, QNI11_16170; 2-aminoadipate transaminase: QNI11_06685.
(6) Glycine => L-Serine. 5,10-Methylenetetrahydrofolate + Glycine + H2O <=> Tetrahydrofolate + L-Serine (R00945, EC 2.1.2.1). Catalysed by glycine hydroxymethyltransferase: glyA (QNI11_03180).
(7) L-Serine + Glyoxylate <=> Hydroxypyruvate + Glycine (R00588, EC 2.6.1.45). Catalysed by alanine-glyoxylate transaminase / serine-glyoxylate transaminase / serine-pyruvate transaminase: QNI11_15860, QNI11_16170.
(8) Hydroxypyruvate => D-Glycerate. D-Glycerate + NAD+ <=> Hydroxypyruvate + NADH + H+ (R01388, EC 1.1.1.26, 1.1.1.81). Catalysed by glyoxylate reductase: QNI11_21920; glyoxylate/hydroxypyruvate reductase: QNI11_04735, QNI11_24735. Alternatively: D-Glycerate + NADP+ <=> Hydroxypyruvate + NADPH + H+ (R01392, EC 1.1.1.79, 1.1.1.81). Catalysed by glyoxylate/hydroxypyruvate reductase: QNI11_04735, QNI11_24735.
(9) D-Glycerate => 3-Phospho-D-glycerate. Reaction R01514. No gene is listed for this step.
(10) From the product of step 7: Glycine => Ammonia. Glycine + Tetrahydrofolate + NAD+ <=> 5,10-Methylenetetrahydrofolate + Ammonia + CO2 + NADH + H+ (R01221, EC 1.4.1.27). Catalysed by glycine cleavage system P protein (glycine dehydrogenase): gcvP (QNI11_21100); dihydrolipoyl dehydrogenase: lpdA (QNI11_04485), lpdA (QNI11_08850), lpdA (QNI11_20350), QNI11_22885; glycine cleavage system T protein (aminomethyltransferase): gcvT (QNI11_20625); glycine cleavage system H protein: gcvH (QNI11_20630).

Methylaspartate cycle (module M00740, partly present):
(1) Oxaloacetate + Acetyl-CoA <=> Citrate. Citrate + CoA <=> Acetyl-CoA + H2O + Oxaloacetate (R00351, EC 2.3.3.1). Catalysed by citrate synthase: gltA (QNI11_09075), QNI11_16855, QNI11_26005, QNI11_27070.
(2) Citrate <=> cis-Aconitate. Citrate <=> cis-Aconitate + H2O (R01325, EC 4.2.1.3). Catalysed by aconitate hydratase A / 2-methylisocitrate dehydratase: acnA (QNI11_13055).
(3) cis-Aconitate <=> Isocitrate. Isocitrate <=> cis-Aconitate + H2O (R01900, EC 4.2.1.3). Catalysed by aconitate hydratase A / 2-methylisocitrate dehydratase: acnA.
(4) Isocitrate => Oxalosuccinate. Isocitrate + NADP+ <=> Oxalosuccinate + NADPH + H+ (R01899, EC 1.1.1.42). Catalysed by isocitrate dehydrogenase: QNI11_01305, QNI11_09690.
(5) Oxalosuccinate => 2-Oxoglutarate. Oxalosuccinate <=> 2-Oxoglutarate + CO2 (R00268, EC 1.1.1.42). Catalysed by isocitrate dehydrogenase: QNI11_01305, QNI11_09690.
(6) 2-Oxoglutarate => L-Glutamate. L-Glutamate + NADP+ + H2O <=> 2-Oxoglutarate + Ammonia + NADPH + H+ (R00248, EC 1.4.1.3). Catalysed by glutamate dehydrogenase (NAD(P)+): QNI11_04975.
(7) L-Glutamate => L-threo-3-Methylaspartate. Reaction R00262. No gene is listed for this step.
(8) L-threo-3-Methylaspartate => Mesaconate. Reaction R03696. No gene is listed for this step.
(9) Mesaconate => 2-Methylfumaryl-CoA. Reaction R10904. No gene is listed for this step.
(10) 2-Methylfumaryl-CoA => L-erythro-3-Methylmalyl-CoA. Reaction R05076 (QNI11_04590), as in step 8 of module M00373.
(11) L-erythro-3-Methylmalyl-CoA => Glyoxylate. Reaction R00934 (QNI11_16165, QNI11_18100), as in step 9 of module M00373.
(12) Glyoxylate + Acetyl-CoA <=> L-Malyl-CoA. Reaction R00473 (QNI11_16165, QNI11_18100), as in step 10 of module M00373.
(13) L-Malyl-CoA => (S)-Malate. Reaction R10612 (QNI11_04575), as in step 11 of module M00373.
(14) (S)-Malate <=> Oxaloacetate. (S)-Malate + NAD+ <=> Oxaloacetate + NADH + H+ (R00342, EC 1.1.1.37). Catalysed by malate dehydrogenase: mdh (QNI11_04560).

Further reactions:
* (S)-Malate <=> Glyoxylate. (S)-Malate + CoA <=> Acetyl-CoA + H2O + Glyoxylate (R00472, EC 2.3.3.9). Catalysed by malate synthase: QNI11_21890.
* L-Aspartate + Glyoxylate => Glycine + Oxaloacetate. Glycine + Oxaloacetate <=> Glyoxylate + L-Aspartate (R00373, EC 2.6.1.35). Catalysed by glycine---oxaloacetate transaminase: QNI11_06630.
* Glycine + Glyoxylate => D-erythro-3-Hydroxyaspartate. D-erythro-3-Hydroxyaspartate <=> Glycine + Glyoxylate (R09718, EC 4.1.3.41). Catalysed by 3-hydroxy-D-aspartate aldolase: QNI11_06640.
* D-erythro-3-Hydroxyaspartate => Iminoaspartate. D-erythro-3-Hydroxyaspartate <=> Iminoaspartate + H2O (R13464, EC 4.2.1.184). Catalysed by (3S)-3-hydroxy-D-aspartate dehydratase: QNI11_06635.
* Iminoaspartate => L-Aspartate. L-Aspartate + NAD+ <=> Iminoaspartate + NADH + H+ (R07410, EC 1.4.1.29). Catalysed by iminosuccinate reductase: QNI11_06645.
* Formate <=> CO2. Formate + NAD+ <=> H+ + CO2 + NADH (R00519, EC 1.17.1.9). Catalysed by formate dehydrogenase major subunit: fdhF (QNI11_03845), QNI11_23645; formate dehydrogenase iron-sulfur subunit: fdh3B (QNI11_23640); formate dehydrogenase subunit gamma: QNI11_23635; formate dehydrogenase beta subunit: QNI11_07070.
* (S)-Malate => L-Malyl-CoA. ATP + (S)-Malate + CoA <=> ADP + Orthophosphate + L-Malyl-CoA (R01256, EC 6.2.1.9). Catalysed by malate-CoA ligase subunit alpha: sucD (QNI11_16155); malate-CoA ligase subunit beta: QNI11_16160.
* Glycolate <=> Glyoxylate. Glycolate + NADP+ <=> Glyoxylate + NADPH + H+ (R00465, EC 1.1.1.79). Catalysed by glyoxylate/hydroxypyruvate reductase: QNI11_04735, QNI11_24735.
* Glycolate => Glyoxylate. Glycolate + Acceptor <=> Glyoxylate + Reduced acceptor (R00476, EC 1.1.99.14). Catalysed by glycolate dehydrogenase FAD-linked subunit: QNI11_22225; glycolate dehydrogenase FAD-binding subunit: QNI11_22220; glycolate dehydrogenase iron-sulfur subunit: glcF.
* Glycolate <=> Glyoxylate. Glycolate + NAD+ <=> Glyoxylate + NADH + H+ (R00717, EC 1.1.1.26). Catalysed by glyoxylate reductase: QNI11_21920.
* L-Glutamate => L-Glutamine. ATP + L-Glutamate + Ammonia <=> ADP + Orthophosphate + L-Glutamine (R00253, EC 6.3.1.2). Catalysed by glutamine synthetase: QNI11_05535, glnA (QNI11_07675), QNI11_14870, QNI11_14880, QNI11_15140.
* D-Glycerate => 2-Phospho-D-glycerate. D-Glycerate + ATP <=> 2-Phospho-D-glycerate + ADP (R08572, EC 2.7.1.165). Catalysed by glycerate 2-kinase: QNI11_10665.
* Acetate => Acetyl-CoA. ATP + Acetate + CoA <=> AMP + Diphosphate + Acetyl-CoA (R00235, EC 6.2.1.1). Catalysed by acetyl-CoA synthetase: acs (QNI11_05225), QNI11_12725, acs (QNI11_13800), QNI11_26095.
* 4-Hydroxy-2-oxoglutarate <=> Pyruvate + Glyoxylate (R00470, EC 4.1.3.42). Catalysed by 2-dehydro-3-deoxyphosphogluconate aldolase / (4S)-4-hydroxy-2-oxoglutarate aldolase: eda (QNI11_10460).
* N-Formylderivatives => Formate. 10-Formyltetrahydrofolate + H2O <=> Formate + Tetrahydrofolate (R00944, EC 3.5.1.10). Catalysed by formyltetrahydrofolate deformylase: purU (QNI11_23040).

Modules complete in this genome:
* Ethylmalonyl pathway (M00373)
* Propanoyl-CoA metabolism, propanoyl-CoA => succinyl-CoA (M00741)
* Glycine cleavage system (M00621)
